Adenosylcobalamin biosynthesis in Nitrincola iocasae

Class: Cofactor biosynthesis. Proteins placed by automatic annotation (unreviewed entries).

Sub-pathway: adenosylcobalamin from cob(II)yrinate a,c-diamide
Step 2 of 7: corrinoid adenosyltransferase (EC 2.5.1.17). Genes: F5I99_13705 (A0A5J6LGE9)
  2 cob(II)alamin + reduced [electron-transfer flavoprotein] + 2 ATP = 2 adenosylcob(III)alamin + 2 triphosphate + oxidized [electron-transfer flavoprotein] + 3 H(+) [RHEA:28671]
  2 cob(II)yrinate a,c diamide + reduced [electron-transfer flavoprotein] + 2 ATP = 2 adenosylcob(III)yrinate a,c-diamide + 2 triphosphate + oxidized [electron-transfer flavoprotein] + 3 H(+) [RHEA:11528]

Sub-pathway: precorrin-2 from uroporphyrinogen III
Step 1 of 1: uroporphyrinogen-III C-methyltransferase (EC 2.1.1.107); precorrin-2 dehydrogenase (EC 1.3.1.76); sirohydrochlorin ferrochelatase (EC 4.99.1.4). Genes: cobA (F5I99_10595, A0A5J6LE10)
  uroporphyrinogen III + 2 S-adenosyl-L-methionine = precorrin-2 + 2 S-adenosyl-L-homocysteine + H(+) [RHEA:32459]
  precorrin-2 + NAD(+) = sirohydrochlorin + NADH + 2 H(+) [RHEA:15613]
  siroheme + 2 H(+) = sirohydrochlorin + Fe(2+) [RHEA:24360]
